One subsystem of EMBL GEMs Marivita geojedonensis DPG 138, a genome-scale metabolic model of Marivita geojedonensis DPG 138: 3 reactions and 5 genes.
The model file names no subsystems; reactions are grouped by the subsystem or pathway that their identifiers have in BiGG, VMH, KEGG or MetaCyc, so a group may be only a fragment of its pathway.

1. Pyruvate carboxylase, EC 6.4.1.1
   ATP + Bicarbonate + Pyruvate => ADP + H+ + Oxaloacetate + Phosphate  (cytosol)
   Genes: WP_085639755.1 or WP_085641500.1

2. Pyruvate dehydrogenase (dihydrolipoamide dehydrogenase) reversible, EC 1.8.1.4
   Nicotinamide adenine dinucleotide + Dihydrolipoamide => H+ + Nicotinamide adenine dinucleotide - reduced + Lipoamide  (cytosol)
   Genes: WP_085634706.1 or WP_085635524.1

3. Oxoglutarate dehydrogenase (lipoamide), EC 1.2.4.2
   2-Oxoglutarate + H+ + Lipoamide <=> CO2 + S Succinyldihydrolipoamide  (cytosol)
   Genes: WP_085634703.1

Subsystem: TCA cycle